Pathway: Tyrosine metabolism - Thermophilibacter immobilis
KEGG pathway tio00350
Organism: Thermophilibacter immobilis (Prokaryotes > Bacteria > Actinomycetota > Thermophilibacter)
Genes are placed on KEGG's reference pathway by orthology. The organism may not use every step.
Only part of this genome's gene assignments is listed here.
Class: Metabolism > Amino acid metabolism

Reactions
- L-Tyrosine <=> 3-(4-Hydroxyphenyl)pyruvate. L-Tyrosine + 2-Oxoglutarate <=> 3-(4-Hydroxyphenyl)pyruvate + L-Glutamate (R00734, EC 2.6.1.1, 2.6.1.9). Catalysed by histidinol-phosphate aminotransferase: hisC (INP52_03465); aspartate aminotransferase: INP52_00545.
- Succinate semialdehyde => Succinate. Succinate semialdehyde + NAD+ + H2O <=> Succinate + NADH + H+ (R00713, EC 1.2.1.16). Catalysed by succinate-semialdehyde dehydrogenase / glutarate-semialdehyde dehydrogenase: INP52_08310.
- Succinate semialdehyde => Succinate. Succinate semialdehyde + NADP+ + H2O <=> Succinate + NADPH + H+ (R00714, EC 1.2.1.16, 1.2.1.79). Catalysed by succinate-semialdehyde dehydrogenase / glutarate-semialdehyde dehydrogenase: INP52_08310.
- 3,4-Dihydroxyphenylethyleneglycol <=> 3,4-Dihydroxymandelaldehyde. 3,4-Dihydroxyphenylethyleneglycol + NAD+ <=> 3,4-Dihydroxymandelaldehyde + NADH + H+ (R04880, EC 1.1.1.1). Catalysed by acetaldehyde dehydrogenase / alcohol dehydrogenase: adhE (INP52_05785).
